# DNA replication - Aquella oligotrophica
KEGG pathway nba03030
Organism: Aquella oligotrophica (Prokaryotes > Bacteria > Betaproteobacteria > Aquella)
Genes are placed on KEGG's reference pathway by orthology. The organism may not use every step.
Class: Genetic Information Processing > Replication and repair

[Genes]
* dnaQ (CUN60_04920): DNA polymerase III subunit epsilon [K02342; EC 2.7.7.7]
* CUN60_06150: DNA polymerase III subunit gamma/tau [K02343; EC 2.7.7.7]
* CUN60_08560: hypothetical protein [K02341; EC 2.7.7.7]
* holA (CUN60_03320): DNA polymerase III subunit delta [K02340; EC 2.7.7.7]
* CUN60_00995: DNA polymerase III subunit beta [K02338; EC 2.7.7.7]
* CUN60_05810: replicative DNA helicase [K02314; EC 5.6.2.3]
* CUN60_04405: DNA primase [K02316; EC 2.7.7.101]
* CUN60_06445: single-stranded DNA-binding protein [K03111]
* CUN60_06595: hypothetical protein [K03111]
* CUN60_06560: ribonuclease HI [K03469; EC 3.1.26.4]
* CUN60_09735: ribonuclease HII [K03470; EC 3.1.26.4]
* ligA (CUN60_11775): DNA ligase [K01972; EC 6.5.1.2]
